A KEGG organism pathway
Organism: Acetomicrobium mobile (Prokaryotes > Bacteria > Synergistota > Acetomicrobium)
Projected from a reference pathway through KEGG orthologs, so not all of it need apply to this organism.

[Genes]
* Anamo_0902: MutS2 family protein [K07456]
* Anamo_1412: DNA/RNA helicase, superfamily I [K03657; EC 5.6.2.4]
* Anamo_0775: Exodeoxyribonuclease VII large subunit [K03601; EC 3.1.11.6]
* Anamo_0850: Exodeoxyribonuclease VII small subunit [K03602; EC 3.1.11.6]
* Anamo_0443: single-stranded DNA-specific exonuclease [K07462; EC 3.1.-.-]
* Anamo_0371: single stranded DNA-binding protein [K03111]
* Anamo_0662: DNA-directed DNA polymerase III PolC [K02337; EC 2.7.7.7]
* Anamo_0002: DNA polymerase III, beta subunit [K02338; EC 2.7.7.7]
* Anamo_0661: DNA polymerase III, subunit gamma/tau [K02343; EC 2.7.7.7]
* Anamo_0640: hypothetical protein [K02341; EC 2.7.7.7]
* Anamo_1503: DNA ligase, NAD-dependent [K01972; EC 6.5.1.2]

This pathway is Mismatch repair - Acetomicrobium mobile.
KEGG pathway amo03430
Class: Genetic Information Processing > Replication and repair
